Glycerophospholipid metabolism in Acidiphilium multivorum AIU301

Class: Membrane lipid metabolism. Proteins placed by automatic annotation (unreviewed entries).

Member: glycerol-3-phosphate dehydrogenase [NAD(P)(+)] (EC 1.1.1.94); glycerol-3-phosphate dehydrogenase (NAD(+)) (EC 1.1.1.8). Genes: gpsA (ACMV_15300, F0IYL7)
  sn-glycerol 3-phosphate + NAD(+) = dihydroxyacetone phosphate + NADH + H(+) [RHEA:11092]
  sn-glycerol 3-phosphate + NADP(+) = dihydroxyacetone phosphate + NADPH + H(+) [RHEA:11096]
